IMP biosynthesis via salvage pathway in Brevibacterium rongguiense

Class: Purine metabolism. Proteins placed by automatic annotation (unreviewed entries).

Sub-pathway: IMP from hypoxanthine
Step 1 of 1: hypoxanthine phosphoribosyltransferase (EC 2.4.2.8). Genes: hpt (GSY69_13045, A0A6N9HA04)
  IMP + diphosphate = hypoxanthine + 5-phospho-alpha-D-ribose 1-diphosphate [RHEA:17973]
  GMP + diphosphate = guanine + 5-phospho-alpha-D-ribose 1-diphosphate [RHEA:25424]
